Pyruvate fermentation to lactate in Cordyceps militaris CM01

Class: Fermentation. Proteins placed by automatic annotation (unreviewed entries).

Sub-pathway: (S)-lactate from pyruvate
Step 1 of 1: L-lactate dehydrogenase (EC 1.1.1.27). Genes: CCM_08025 (G3JPG2)
  (S)-lactate + NAD(+) = pyruvate + NADH + H(+) [RHEA:23444]
